Organism: Pseudomonas sihuiensis. Proteins placed by automatic annotation (unreviewed entries).

Member: GDP-mannose 6-dehydrogenase (EC 1.1.1.132). Genes: SAMN05216363_1967 (A0A1H2LPS9), SAMN05216363_5007 (A0A1H2NAS9)
  GDP-alpha-D-mannose + 2 NAD(+) + H2O = GDP-alpha-D-mannuronate + 2 NADH + 3 H(+) [RHEA:21728]
Member: mannuronan 5-epimerase (EC 5.1.3.37). Genes: SAMN05216363_1978 (A0A1H2LQ12), SAMN05216363_4621 (A0A1H2N488)
  [(1->4)-beta-D-mannuronosyl](n) = [alginate](n) [RHEA:45572]
Other members. Genes: SAMN05216363_1973 (A0A1H2LPH6), SAMN05216363_1975 (A0A1H2LPJ8), SAMN05216363_1976 (A0A1H2LQG3), SAMN05216363_1974 (A0A1H2LRF0), SAMN05216363_5001 (A0A1H2NAG9), SAMN05216363_4997 (A0A1H2NAL1), SAMN05216363_4999 (A0A1H2NAV6), SAMN05216363_4998 (A0A1H2NB54)

Pathway: alginate biosynthesis (glycan biosynthesis) in Pseudomonas sihuiensis.
